Complex: Predicted complex C1QTNF7-MYOM2
Organism: Homo sapiens
Complex Portal accession: CPX-11127

Components:
1. MYOM2 (Myomesin-2, UniProt P54296)
2. C1QTNF7 (Complement C1q tumor necrosis factor-related protein 7, UniProt Q9BXJ2)

hu.MAP: huMAP3_05027.1
Evidence: machine learning method evidence used in automatic assertion (ECO:0008004)